Valine, leucine and isoleucine biosynthesis in Klebsiella africana
Subsystem of 2489010.4 (emmamglass/ProbioticsAndWomensHealth), a genome-scale metabolic model of Klebsiella africana. It holds 17 reactions and 22 genes.
The model file names no subsystems; reactions are grouped by the subsystem or pathway that their identifiers have in BiGG, VMH, KEGG or MetaCyc, so a group may be only a fragment of its pathway.
Gene identifiers with a prefix, such as kqv:B8P98_23340, appear to be sequence matches in KEGG and can belong to other species.

1. (2R,3S)-3-isopropylmalate:NAD+ oxidoreductase (rxn37956_c), EC 1.1.1.85
   NAD + 3-Isopropylmalate ⇌ NADH + 2-isopropyl-3-oxosuccinate + H+  (cytosol)
   Genes: kqv:B8P98_23340

2. (S)-2-acetolactate pyruvate-lyase (carboxylating) (rxn30334_c), EC 2.2.1.6, 4.1.3.18
   2 Pyruvate + H+ → CO2 + (2S)-2-hydroxy-2-methyl-3-oxobutanoate  (cytosol)
   Genes: kpn:KPN_04073 or kpk:A593_10570 or msa:Mycsm_04004 or kph:KPNIH24_13240 or kpx:PMK1_00565 or kqv:B8P98_23320 or kpn:KPN_04267 or kpo:KPN2242_24355 or kpn:KPN_00083 or rub:GBA63_11955

3. (R)-2,3-Dihydroxy-3-methylbutanoate:NADP+ oxidoreductase (isomerizing) (rxn35351_c), EC 1.1.1.86
   NADPH + H+ + (2S)-2-hydroxy-2-methyl-3-oxobutanoate ⇌ (2R)-2,3-dihydroxy-3-methylbutanoate + NADP  (cytosol)
   Genes: kqv:B8P98_26955

4. (R)-2,3-Dihydroxy-3-methylbutanoate hydro-lyase (rxn35527_c), EC 4.2.1.9
   (2R)-2,3-dihydroxy-3-methylbutanoate → H2O + 3-Methyl-2-oxobutanoate  (cytosol)
   Genes: kpn:KPN_04270

5. 2-Isopropylmalate Synthase (rxn30151_c), EC 2.3.3.13, 4.1.3.12
   3-Methyl-2-oxobutanoate + H2O + Acetyl-CoA → 2-Isopropylmalate + CoA + H+  (cytosol)
   Genes: rto:RTO_21930 or cbe:Cbei_2175 or rho:RHOM_13905 or kqv:B8P98_23335 or kva:Kvar_1052

6. Isopropylmalate Isomerase (rxn27543_c), EC 4.2.1.33
   2-Isopropylmalate ⇌ 2-Isopropylmaleate + H2O  (cytosol)
   Genes: kqv:B8P98_23345 or kpu:KP1_0892

7. Isopropylmalate Isomerase (rxn33015_c), EC 4.2.1.33
   3-Isopropylmalate ⇌ H2O + 2-Isopropylmaleate  (cytosol)
   Genes: kqv:B8P98_23345 or kpu:KP1_0892

8. Valine--Pyruvate Aminotransferase (rxn29946_c), EC 2.6.1.66
   L-Valine + Pyruvate ⇌ L-Alanine + 3-Methyl-2-oxobutanoate  (cytosol)
   Genes: kqv:B8P98_00970 or kpn:KPN_02680

9. (S)-2-Acetolactate methylmutase (rxn32500_c), EC 1.1.1.86, 5.4.99.3
   (2S)-2-hydroxy-2-methyl-3-oxobutanoate ⇌ 2-Oxo-3-hydroxyisovalerate  (cytosol)
   Genes: kqv:B8P98_26955

10. (R)-2,3-Dihydroxy-3-methylbutanoate:NADP+ oxidoreductase (rxn31783_c), EC 1.1.1.86
   NADP + 2,3-Dihydroxy-isovalerate ⇌ NADPH + H+ + 2-Oxo-3-hydroxyisovalerate  (cytosol)
   Genes: kqv:B8P98_26955

11. (R)-2-Methylmalate Hydro-Lyase (rxn32196_c), EC 4.2.1.35
   D-Citramalate ⇌ H2O + Citraconate  (cytosol)
   Genes: kqv:B8P98_23345 or kpu:KP1_0892

12. 2-methylmaleate hydratase (rxn33387_c)
   Citraconate + H2O ⇌ D-erythro-3-Methylmalate  (cytosol)
   Genes: kqv:B8P98_23345 or kpu:KP1_0892

13. (2R,3S)-3-methylmalate:NAD+ oxidoreductase (rxn32091_c), EC 1.1.1.85
   D-erythro-3-Methylmalate + NAD → NADH + CO2 + 2-Oxobutyrate  (cytosol)
   Genes: kqv:B8P98_23340

14. Acetolactate Synthase (rxn27667_c), EC 2.2.1.6
   Pyruvate + H+ + 2-Oxobutyrate ⇌ CO2 + 2-Aceto-2-hydroxybutanoate  (cytosol)
   Genes: kpn:KPN_04073 or kpk:A593_10570 or msa:Mycsm_04004 or kph:KPNIH24_13240 or kpx:PMK1_00565 or kqv:B8P98_23320 or kpn:KPN_04267 or kpo:KPN2242_24355 or kpn:KPN_00083 or rub:GBA63_11955

15. (S)-2-Aceto-2-hydroxybutanoate:NADP+ oxidoreductase (isomerizing) (rxn32798_c), EC 1.1.1.86, 5.4.99.3
   2-Aceto-2-hydroxybutanoate ⇌ (R)-3-Hydroxy-3-methyl-2-oxopentanoate  (cytosol)
   Genes: kqv:B8P98_26955

16. (R)-2,3-Dihydroxy-3-methylpentanoate:NADP+ oxidoreductase (rxn31982_c), EC 1.1.1.86
   2,3-Dihydroxy-3-methylvalerate + NADP ⇌ NADPH + H+ + (R)-3-Hydroxy-3-methyl-2-oxopentanoate  (cytosol)
   Genes: kqv:B8P98_26955

17. Dihydroxy-Acid Dehydratase (rxn27818_c), EC 4.2.1.9
   2,3-Dihydroxy-3-methylvalerate → H2O + 3MOP  (cytosol)
   Genes: kpn:KPN_04270

Genes: kqv:B8P98_23340, kpn:KPN_04073, kpk:A593_10570, msa:Mycsm_04004, kph:KPNIH24_13240, kpx:PMK1_00565, kqv:B8P98_23320, kpn:KPN_04267, kpo:KPN2242_24355, kpn:KPN_00083, rub:GBA63_11955, rto:RTO_21930, cbe:Cbei_2175, rho:RHOM_13905, kqv:B8P98_23335, kva:Kvar_1052, kqv:B8P98_00970, kpn:KPN_02680, kqv:B8P98_23345, kpu:KP1_0892, kqv:B8P98_26955, kpn:KPN_04270